EMBL GEMs Pandoraea thiooxydans ATSB16: Transport
Organism: Pandoraea thiooxydans ATSB16
59 reactions and 77 genes.
The model file names no subsystems; reactions are grouped by the subsystem or pathway that their identifiers have in BiGG, VMH, KEGG or MetaCyc, so a group may be only a fragment of its pathway.

- H+ [extracellular space] + 2-Phosphoglycolate [extracellular space] <=> 2-Phosphoglycolate [cytosol] + H+ [cytosol]. 2 Phosphoglycolate transport inout via proton symport, no gene assigned.
- 5-Methylthio-D-ribose [extracellular space] + H+ [extracellular space] <=> 5-Methylthio-D-ribose [cytosol] + H+ [cytosol]. 5 Methylthio D ribose transport inout via proton symport, no gene assigned.
- ATP [cytosol] + H2O [cytosol] + L-Alanine [extracellular space] => ADP [cytosol] + L-Alanine [cytosol] + H+ [cytosol] + Phosphate [cytosol]. L-alanine transport via ABC system, encoded by (WP_047212681.1 and WP_047213996.1 and WP_047214485.1 and WP_047214486.1 and WP_047216031.1) or (WP_047213076.1 and WP_047213078.1 and WP_047213079.1 and WP_047213081.1 and WP_047216452.1).
- L-Arabinose [extracellular space] + H+ [extracellular space] <=> L-Arabinose [cytosol] + H+ [cytosol]. L-arabinose transport via proton symport, encoded by WP_047214611.1 or WP_047215080.1.
- Beta-Alanine [extracellular space] + H+ [extracellular space] => Beta-Alanine [cytosol] + H+ [cytosol]. Beta Alanine transport in via proton symport, encoded by WP_047214727.1.
- ATP [cytosol] + Calcium [cytosol] + H2O [cytosol] => ADP [cytosol] + H+ [cytosol] + Phosphate [cytosol] + Calcium [extracellular space]. Calcium efflux  via ABC system (EC 3.6.3, 3.6.3.8), encoded by WP_083566708.1.
- Cadmium [cytosol] + H+ [extracellular space] + Potassium [extracellular space] => H+ [cytosol] + Potassium [cytosol] + Cadmium [extracellular space]. Cadminum transport out via antiport, no gene assigned.
- Co2+ [cytosol] <=> Co2+ [extracellular space]. Cobalt (Co+2) transport via diffusion (extracellular to cytoplasm), encoded by WP_047213754.1.
- ATP [cytosol] + Cu2+ [cytosol] + H2O [cytosol] => ADP [cytosol] + H+ [cytosol] + Phosphate [cytosol] + Cu2+ [extracellular space]. Copper export via ATPase (EC 3.6.3.4), encoded by WP_047214943.1 or WP_047215290.1 or WP_083566775.1.
- ATP [cytosol] + H2O [cytosol] + Cys-Gly [extracellular space] => ADP [cytosol] + Cys-Gly [cytosol] + H+ [cytosol] + Phosphate [cytosol]. Dipeptide transport via ABC system  cgly, encoded by WP_047212604.1 and WP_047214321.1 and WP_047214322.1 and WP_083566766.1.
- ATP [cytosol] + H2O [cytosol] + Fe2+ [extracellular space] => ADP [cytosol] + Fe2+ [cytosol] + H+ [cytosol] + Phosphate [cytosol]. Iron (II) transport via ABC system, encoded by WP_047214833.1 or WP_047215834.1 or WP_047215887.1 or (WP_047213965.1 and WP_052892645.1 and WP_072628643.1).
- Fe3+ [extracellular space] => Fe3+ [cytosol]. Ferric iron uptake, plasma membrane, encoded by WP_047212416.1.
- Phosphoenolpyruvate [cytosol] + D-Fructose [extracellular space] => D-Fructose 1-phosphate [cytosol] + Pyruvate [cytosol]. D-fructose transport via PEP:Pyr PTS, encoded by WP_047215106.1 or (WP_047215106.1 and WP_047215151.1 and WP_047215152.1).
- H+ [extracellular space] + D Galactarate [extracellular space] => H+ [cytosol] + D Galactarate [cytosol]. Galactarate transport in via proton symport, no gene assigned.
- D-Galacturonate [extracellular space] + H+ [extracellular space] <=> D-Galacturonate [cytosol] + H+ [cytosol]. D-galacturonate transport via proton symport, reversible, encoded by WP_047214739.1.
- D-Glucuronate [extracellular space] + H+ [extracellular space] <=> D-Glucuronate [cytosol] + H+ [cytosol]. D-glucuronate transport via proton symport, reversible, encoded by WP_047214739.1.
- ATP [cytosol] + H2O [cytosol] + L-Glutamine [extracellular space] => ADP [cytosol] + L-Glutamine [cytosol] + H+ [cytosol] + Phosphate [cytosol]. L-glutamine transport via ABC system (EC 3.6.3.21), encoded by WP_047213388.1 and WP_047213390.1 and WP_072628620.1.
- ATP [cytosol] + H2O [cytosol] + L-Glutamate [extracellular space] => ADP [cytosol] + L-Glutamate [cytosol] + H+ [cytosol] + Phosphate [cytosol]. L-glutamate transport via ABC system (EC 3.6.3.21), encoded by WP_047213388.1 and WP_047213390.1.
- Glycine betaine [extracellular space] + H+ [extracellular space] <=> Glycine betaine [cytosol] + H+ [cytosol]. Glycine betaine transport via proton symport, reversible, no gene assigned.
- ATP [cytosol] + H2O [cytosol] + Glycerol 3-phosphate [extracellular space] => ADP [cytosol] + Glycerol 3-phosphate [cytosol] + H+ [cytosol] + Phosphate [cytosol]. Sn-Glycerol 3-phosphate transport via ABC system (EC 3.6.3.20), encoded by WP_047212557.1 and WP_047212558.1 and WP_047212560.1 and WP_047212562.1.
- H+ [periplasm] + Hexadecanoate (n-C16:0) [periplasm] => H+ [cytosol] + Hexadecanoate (n-C16:0) [cytosol]. Hexadecanoate transport via proton symport, encoded by WP_047212894.1.
- ATP [cytosol] + H2O [cytosol] + Hexanesulfonate [extracellular space] => ADP [cytosol] + H+ [cytosol] + Phosphate [cytosol] + Hexanesulfonate [cytosol]. Hexanesulfonate transport via ABC system, encoded by WP_047213121.1 and WP_047215076.1 and WP_083566691.1.
- H+ [extracellular space] + L-Histidine [extracellular space] <=> H+ [cytosol] + L-Histidine [cytosol]. L histidine reversible transport via proton symport, encoded by WP_047213152.1.
- H+ [extracellular space] + 4-Hydroxyphenylacetate [extracellular space] <=> H+ [cytosol] + 4-Hydroxyphenylacetate [cytosol]. Ydroxyphenylacetate transport in via proton symporter, encoded by WP_047212723.1.
- ATP [cytosol] + H2O [cytosol] + L-Isoleucine [extracellular space] => ADP [cytosol] + H+ [cytosol] + L-Isoleucine [cytosol] + Phosphate [cytosol]. L-isoleucine transport via ABC system, encoded by (WP_047212681.1 and WP_047213996.1 and WP_047214485.1 and WP_047214486.1 and WP_047216031.1) or (WP_047213076.1 and WP_047213078.1 and WP_047213079.1 and WP_047213081.1 and WP_047216452.1).
- H+ [extracellular space] + Myo-Inositol [extracellular space] <=> H+ [cytosol] + Myo-Inositol [cytosol]. Inositol transport in via proton symport, no gene assigned.
- ATP [cytosol] + H2O [cytosol] + Potassium [extracellular space] => ADP [cytosol] + H+ [cytosol] + Potassium [cytosol] + Phosphate [cytosol]. Potassium ABC transporter (EC 3.6.3.12), encoded by WP_047212779.1 and WP_047212781.1 and WP_083566856.1.
- Potassium [extracellular space] => Potassium [cytosol]. Potassium transport via uniport (facilitated diffusion), encoded by WP_047215944.1.
- ATP [cytosol] + H2O [cytosol] + L-Leucine [extracellular space] => ADP [cytosol] + H+ [cytosol] + L-Leucine [cytosol] + Phosphate [cytosol]. L-leucine transport via ABC system, encoded by (WP_047212681.1 and WP_047213996.1 and WP_047214485.1 and WP_047214486.1 and WP_047216031.1) or (WP_047213076.1 and WP_047213078.1 and WP_047213079.1 and WP_047213081.1 and WP_047216452.1) or (WP_047213078.1 and WP_047213079.1 and WP_047213081.1 and WP_047216030.1 and WP_047216452.1).
- L-Lactate [cytosol] + H+ [extracellular space] => H+ [cytosol] + L-Lactate [extracellular space]. L LACt3, encoded by WP_047215489.1.
- L-Lysine [cytosol] + H+ [extracellular space] => H+ [cytosol] + L-Lysine [extracellular space]. L lysine transport out via proton antiport reversible, encoded by WP_047215470.1.
- H+ [periplasm] + L-Malate [periplasm] <=> H+ [cytosol] + L-Malate [cytosol]. Malate transport via diffusion (periplasm to cytosol), no gene assigned.
- H+ [extracellular space] + D-Mannose 1-phosphate [extracellular space] <=> H+ [cytosol] + D-Mannose 1-phosphate [cytosol]. MAN1P transport inout via proton symport, no gene assigned.
- Magnesium [extracellular space] => Magnesium [cytosol]. Magnesium transport in/out via permease (no H+), encoded by WP_047213754.1.
- H+ [extracellular space] + Mn2+ [extracellular space] => H+ [cytosol] + Mn2+ [cytosol]. Manganese transport in via proton symport, encoded by WP_047213399.1 or WP_047215825.1.
- ATP [cytosol] + H2O [cytosol] + Methanesulfonate [extracellular space] => ADP [cytosol] + H+ [cytosol] + Methanesulfonate [cytosol] + Phosphate [cytosol]. Methanesulfonate transport via ABC system, encoded by WP_047213121.1 and WP_047215076.1 and WP_083566691.1.
- ATP [cytosol] + H2O [cytosol] + Nickel [extracellular space] => ADP [cytosol] + H+ [cytosol] + Nickel [cytosol] + Phosphate [cytosol]. Nickel transport via ABC system (EC 3.6.3.24), encoded by WP_083566828.1.
- H+ [extracellular space] + Nitrite [extracellular space] <=> H+ [cytosol] + Nitrite [cytosol]. Nitrite transport in via proton symport, reversible, encoded by WP_047216096.1.
- H+ [extracellular space] + Nitrate [extracellular space] => H+ [cytosol] + Nitrate [cytosol]. Nitrate transport in via proton symport, encoded by WP_047214622.1 or WP_047216096.1.
- H+ [periplasm] + Undecaprenyl diphosphate galactose-rhamnose-mannose-abequose-acetyl [cytosol] => H+ [cytosol] + Undecaprenyl diphosphate galactose-rhamnose-mannose-abequose-acetyl [periplasm]. O-antigen unit (O5) translocase, no gene assigned.
- Undecaprenyl diphosphate galactose-rhamnose-mannose-abequose-acetyl [periplasm] => Undecaprenyl diphosphate galactose-rhamnose-mannose-abequose-acetyl [extracellular space]. O-antigen unit (O5) translocase, no gene assigned.
- H+ [periplasm] + Octadecanoate (n-C18:0) [periplasm] => H+ [cytosol] + Octadecanoate (n-C18:0) [cytosol]. Octadecanoate transport via proton symport, encoded by WP_047215780.1.
- H+ [periplasm] + Octadecenoate (n-C18:1) [periplasm] => H+ [cytosol] + Octadecenoate (n-C18:1) [cytosol]. Octadecenoate transport via proton symport, encoded by WP_047215780.1.
- H+ [extracellular space] + Phenylacetic acid [extracellular space] <=> H+ [cytosol] + Phenylacetic acid [cytosol]. PACt2r, no gene assigned.
- Phthiocerol dimycocerosate A (Mtb) [cytosol] => Phthiocerol dimycocerosate A (Mtb) [extracellular space]. Pdima translocase, no gene assigned.
- H+ [extracellular space] + L-Phenylalanine [extracellular space] <=> H+ [cytosol] + L-Phenylalanine [cytosol]. L phenylalanine reversible transport via proton symport, encoded by WP_047213152.1.
- ATP [cytosol] + H2O [cytosol] + Phosphate [extracellular space] => ADP [cytosol] + H+ [cytosol] + 2 Phosphate [cytosol]. Phosphate transport via ABC system (EC 3.6.3.27), encoded by WP_047214135.1 or (WP_047214574.1 and WP_047214575.1 and WP_047214576.1 and WP_047214577.1).
- 3 Sodium [extracellular space] + Phosphate [extracellular space] => 3 Sodium [cytosol] + Phosphate [cytosol]. Phosphate transport in/out via three Na+ symporter, encoded by WP_072628671.1.
- ATP [cytosol] + H2O [cytosol] + Putrescine [extracellular space] => ADP [cytosol] + H+ [cytosol] + Phosphate [cytosol] + Putrescine [cytosol]. Putrescine transport via ABC system (EC 3.6.3.31), encoded by WP_047213380.1 and WP_047213382.1 and WP_047213384.1 and WP_047216346.1.
- H+ [extracellular space] + Shikimate [extracellular space] <=> H+ [cytosol] + Shikimate [cytosol]. SKMt2, encoded by WP_047216318.1.
- H+ [extracellular space] + Sulfate [extracellular space] => H+ [cytosol] + Sulfate [cytosol]. Sulfate transport in via proton symport, encoded by WP_047214704.1.
- Sulfur [extracellular space] <=> Sulfur [cytosol]. Sulfur diffusion, spontaneous (no gene).
- ATP [cytosol] + H2O [cytosol] + Taurine [extracellular space] => ADP [cytosol] + H+ [cytosol] + Phosphate [cytosol] + Taurine [cytosol]. Taurine transport via ABC system (EC 3.6.3.36), encoded by (WP_047213121.1 and WP_047215076.1 and WP_083566691.1) or (WP_047214717.1 and WP_047215310.1 and WP_083566779.1).
- H+ [extracellular space] + L-Tryptophan [extracellular space] <=> H+ [cytosol] + L-Tryptophan [cytosol]. L tryptophan reversible transport via proton symport, encoded by WP_047213152.1.
- H+ [extracellular space] + L-Tyrosine [extracellular space] <=> H+ [cytosol] + L-Tyrosine [cytosol]. L tyrosine reversible transport via proton symport, encoded by WP_047213152.1.
- H+ [extracellular space] + Uracil [extracellular space] => H+ [cytosol] + Uracil [cytosol]. Uracil transport in via proton symport, encoded by WP_047215692.1.
- H+ [extracellular space] + Urate [extracellular space] <=> H+ [cytosol] + Urate [cytosol]. Urate permease, encoded by WP_047213929.1.
- ATP [cytosol] + H2O [cytosol] + L-Valine [extracellular space] => ADP [cytosol] + H+ [cytosol] + Phosphate [cytosol] + L-Valine [cytosol]. L-valine transport via ABC system, encoded by (WP_047212681.1 and WP_047213996.1 and WP_047214485.1 and WP_047214486.1 and WP_047216031.1) or (WP_047213076.1 and WP_047213078.1 and WP_047213079.1 and WP_047213081.1 and WP_047216452.1).
- H+ [extracellular space] + Xanthine [extracellular space] => H+ [cytosol] + Xanthine [cytosol]. Xanthine transport in via proton symport, encoded by WP_047213991.1.

Genes: WP_047212681.1, WP_047213996.1, WP_047214485.1, WP_047214486.1, WP_047216031.1, WP_047213076.1, WP_047213078.1, WP_047213079.1, WP_047213081.1, WP_047216452.1, WP_047214611.1, WP_047215080.1, WP_047214727.1, WP_083566708.1, WP_047213754.1, WP_047214943.1, WP_047215290.1, WP_083566775.1, WP_047212604.1, WP_047214321.1, WP_047214322.1, WP_083566766.1, WP_047214833.1, WP_047215834.1, WP_047215887.1, WP_047213965.1, WP_052892645.1, WP_072628643.1, WP_047212416.1, WP_047215106.1, WP_047215151.1, WP_047215152.1, WP_047214739.1, WP_047213388.1, WP_047213390.1, WP_072628620.1, WP_047212557.1, WP_047212558.1, WP_047212560.1, WP_047212562.1, WP_047212894.1, WP_047213121.1, WP_047215076.1, WP_083566691.1, WP_047213152.1, WP_047212723.1, WP_047212779.1, WP_047212781.1, WP_083566856.1, WP_047215944.1, WP_047216030.1, WP_047215489.1, WP_047215470.1, WP_047213399.1, WP_047215825.1, WP_083566828.1, WP_047216096.1, WP_047214622.1, WP_047215780.1, WP_047214135.1, WP_047214574.1, WP_047214575.1, WP_047214576.1, WP_047214577.1, WP_072628671.1, WP_047213380.1, WP_047213382.1, WP_047213384.1, WP_047216346.1, WP_047216318.1, WP_047214704.1, WP_047214717.1, WP_047215310.1, WP_083566779.1, WP_047215692.1, WP_047213929.1, WP_047213991.1